Ribosome - Pieris brassicae (large cabbage white) (part 2 of 2)
KEGG pathway pbx03010
Organism: Pieris brassicae (large cabbage white) (Eukaryotes > Animals > Insects > Lepidoptera)
Genes are placed on KEGG's reference pathway by orthology. The organism may not use every step.

## Genes
* 123716827: 5S ribosomal RNA [K01981]
* 123716828: 5S ribosomal RNA [K01981]
* 123716829: 5S ribosomal RNA [K01981]
* 123716830: 5S ribosomal RNA [K01981]
* 123716831: 5S ribosomal RNA [K01981]
* 123716832: 5S ribosomal RNA [K01981]
* 123716833: 5S ribosomal RNA [K01981]
* 123716835: 5S ribosomal RNA [K01981]
* 123716836: 5S ribosomal RNA [K01981]
* 123716837: 5S ribosomal RNA [K01981]
* 123716838: 5S ribosomal RNA [K01981]
* 123716839: 5S ribosomal RNA [K01981]
* 123716840: 5S ribosomal RNA [K01981]
* 123716841: 5S ribosomal RNA [K01981]
* 123716842: 5S ribosomal RNA [K01981]
* 123716843: 5S ribosomal RNA [K01981]
* 123716844: 5S ribosomal RNA [K01981]
* 123716846: 5S ribosomal RNA [K01981]
* 123716847: 5S ribosomal RNA [K01981]
* 123716848: 5S ribosomal RNA [K01981]
* 123716849: 5S ribosomal RNA [K01981]
* 123716850: 5S ribosomal RNA [K01981]
* 123716851: 5S ribosomal RNA [K01981]
* 123716852: 5S ribosomal RNA [K01981]
* 123716853: 5S ribosomal RNA [K01981]
* 123716854: 5S ribosomal RNA [K01981]
* 123716855: 5S ribosomal RNA [K01981]
* 123716857: 5S ribosomal RNA [K01981]
* 123716858: 5S ribosomal RNA [K01981]
* 123716859: 5S ribosomal RNA [K01981]
* 123716860: 5S ribosomal RNA [K01981]
* 123716861: 5S ribosomal RNA [K01981]
* 123716862: 5S ribosomal RNA [K01981]
* 123716863: 5S ribosomal RNA [K01981]
* 123716864: 5S ribosomal RNA [K01981]
* 123716865: 5S ribosomal RNA [K01981]
* 123716866: 5S ribosomal RNA [K01981]
* 123716868: 5S ribosomal RNA [K01981]
* 123716869: 5S ribosomal RNA [K01981]
* 123716870: 5S ribosomal RNA [K01981]
* 123716871: 5S ribosomal RNA [K01981]
* 123716872: 5S ribosomal RNA [K01981]
* 123716873: 5S ribosomal RNA [K01981]
* 123716874: 5S ribosomal RNA [K01981]
* 123716875: 5S ribosomal RNA [K01981]
* 123716876: 5S ribosomal RNA [K01981]
* 123716877: 5S ribosomal RNA [K01981]
* 123716879: 5S ribosomal RNA [K01981]
* 123716880: 5S ribosomal RNA [K01981]
* 123716881: 5S ribosomal RNA [K01981]
* 123716882: 5S ribosomal RNA [K01981]
* 123716883: 5S ribosomal RNA [K01981]
* 123716884: 5S ribosomal RNA [K01981]
* 123716885: 5S ribosomal RNA [K01981]
* 123716886: 5S ribosomal RNA [K01981]
* 123716887: 5S ribosomal RNA [K01981]
* 123716888: 5S ribosomal RNA [K01981]
* 123716890: 5S ribosomal RNA [K01981]
* 123716891: 5S ribosomal RNA [K01981]
* 123716892: 5S ribosomal RNA [K01981]
* 123716893: 5S ribosomal RNA [K01981]
* 123716894: 5S ribosomal RNA [K01981]
* 123716895: 5S ribosomal RNA [K01981]
* 123716896: 5S ribosomal RNA [K01981]
* 123716897: 5S ribosomal RNA [K01981]
* 123716901: 5S ribosomal RNA [K01981]
* 123716903: 5S ribosomal RNA [K01981]
* 123716904: 5S ribosomal RNA [K01981]
* 123716905: 5S ribosomal RNA [K01981]
* 123716906: 5S ribosomal RNA [K01981]
* 123716907: 5S ribosomal RNA [K01981]
* 123716908: 5S ribosomal RNA [K01981]
* 123716909: 5S ribosomal RNA [K01981]
* 123716910: 5S ribosomal RNA [K01981]
* 123716912: 5S ribosomal RNA [K01981]
* 123716913: 5S ribosomal RNA [K01981]
* 123716914: 5S ribosomal RNA [K01981]
* 123716915: 5S ribosomal RNA [K01981]
* 123716916: 5S ribosomal RNA [K01981]
* 123716917: 5S ribosomal RNA [K01981]
* 123716918: 5S ribosomal RNA [K01981]
* 123716919: 5S ribosomal RNA [K01981]
* 123716920: 5S ribosomal RNA [K01981]
* 123716921: 5S ribosomal RNA [K01981]
* 123716923: 5S ribosomal RNA [K01981]
* 123716924: 5S ribosomal RNA [K01981]
* 123716925: 5S ribosomal RNA [K01981]
* 123716926: 5S ribosomal RNA [K01981]
* 123716927: 5S ribosomal RNA [K01981]
* 123716928: 5S ribosomal RNA [K01981]
* 123716929: 5S ribosomal RNA [K01981]
* 123716930: 5S ribosomal RNA [K01981]
* 123716931: 5S ribosomal RNA [K01981]
* 123716932: 5S ribosomal RNA [K01981]
* 123716934: 5S ribosomal RNA [K01981]
* 123716935: 5S ribosomal RNA [K01981]
* 123716936: 5S ribosomal RNA [K01981]
* 123716937: 5S ribosomal RNA [K01981]
* 123716938: 5S ribosomal RNA [K01981]
* 123716939: 5S ribosomal RNA [K01981]
* 123716940: 5S ribosomal RNA [K01981]
* 123716941: 5S ribosomal RNA [K01981]
* 123717589: 5S ribosomal RNA [K01981]
* 123718372: 5S ribosomal RNA [K01981]
* 123718373: 5S ribosomal RNA [K01981]
* 123718241: 5.8S ribosomal RNA [K01986]
* 123718242: 5.8S ribosomal RNA [K01986]
* 123718243: 5.8S ribosomal RNA [K01986]
* 123718244: 5.8S ribosomal RNA [K01986]
* 123718245: 5.8S ribosomal RNA [K01986]
* 123718246: 5.8S ribosomal RNA [K01986]
* 123718247: 5.8S ribosomal RNA [K01986]
* 123718248: 5.8S ribosomal RNA [K01986]
* 123718252: 5.8S ribosomal RNA [K01986]
* 123718262: 5.8S ribosomal RNA [K01986]
* 123718273: 5.8S ribosomal RNA [K01986]
* 123718276: 5.8S ribosomal RNA [K01986]
* 123719082: 5.8S ribosomal RNA [K01986]
* 123719089: 5.8S ribosomal RNA [K01986]
* 123719090: 5.8S ribosomal RNA [K01986]
* 123719091: 5.8S ribosomal RNA [K01986]
* 123719096: 5.8S ribosomal RNA [K01986]
* 123719104: 5.8S ribosomal RNA [K01986]
* 123719105: 5.8S ribosomal RNA [K01986]
* 123719106: 5.8S ribosomal RNA [K01986]
* 123719108: 5.8S ribosomal RNA [K01986]
* 123719114: 5.8S ribosomal RNA [K01986]
* 123719116: 5.8S ribosomal RNA [K01986]
* 123719117: 5.8S ribosomal RNA [K01986]
* 123719119: 5.8S ribosomal RNA [K01986]
* 123719127: 5.8S ribosomal RNA [K01986]
* 123719128: 5.8S ribosomal RNA [K01986]
* 123719129: 5.8S ribosomal RNA [K01986]
* 123719134: 5.8S ribosomal RNA [K01986]
* 123719141: 5.8S ribosomal RNA [K01986]
* 123719142: 5.8S ribosomal RNA [K01986]
* 123719145: 5.8S ribosomal RNA [K01986]
* 123719148: 5.8S ribosomal RNA [K01986]
* 123719154: 5.8S ribosomal RNA [K01986]
* 123719161: 5.8S ribosomal RNA [K01986]
* 123719162: 5.8S ribosomal RNA [K01986]
* 123719164: 5.8S ribosomal RNA [K01986]
* 123719168: 5.8S ribosomal RNA [K01986]
* 123719172: 5.8S ribosomal RNA [K01986]
* 123719173: 5.8S ribosomal RNA [K01986]
* 123719177: 5.8S ribosomal RNA [K01986]
* 123719181: 5.8S ribosomal RNA [K01986]
* 123719182: 5.8S ribosomal RNA [K01986]
* 123719185: 5.8S ribosomal RNA [K01986]
* 123719190: 5.8S ribosomal RNA [K01986]
* 123719191: 5.8S ribosomal RNA [K01986]
* 123719194: 5.8S ribosomal RNA [K01986]
* 123719199: 5.8S ribosomal RNA [K01986]
* 123719203: 5.8S ribosomal RNA [K01986]
* 123719208: 5.8S ribosomal RNA [K01986]
* 123719209: 5.8S ribosomal RNA [K01986]
* 123719212: 5.8S ribosomal RNA [K01986]
* 123719217: 5.8S ribosomal RNA [K01986]
* 123719218: 5.8S ribosomal RNA [K01986]
* 123719221: 5.8S ribosomal RNA [K01986]
* 123719226: 5.8S ribosomal RNA [K01986]
* 123719227: 5.8S ribosomal RNA [K01986]
* 123719230: 5.8S ribosomal RNA [K01986]
* 123719234: 5.8S ribosomal RNA [K01986]
* 123719235: 5.8S ribosomal RNA [K01986]
* 123719238: 5.8S ribosomal RNA [K01986]
* 123719242: 5.8S ribosomal RNA [K01986]
* 123719243: 5.8S ribosomal RNA [K01986]
* 123719246: 5.8S ribosomal RNA [K01986]
* 123719250: 5.8S ribosomal RNA [K01986]
* 123719253: 5.8S ribosomal RNA [K01986]
* 123719258: 5.8S ribosomal RNA [K01986]
* 123719259: 5.8S ribosomal RNA [K01986]
* 123719265: 5.8S ribosomal RNA [K01986]
* 123719268: 5.8S ribosomal RNA [K01986]
* 123719271: 5.8S ribosomal RNA [K01986]
* 123719274: 5.8S ribosomal RNA [K01986]
* 123719281: 5.8S ribosomal RNA [K01986]
* 123719284: 5.8S ribosomal RNA [K01986]
* 123719288: 5.8S ribosomal RNA [K01986]
* 123719291: 5.8S ribosomal RNA [K01986]
* 123719293: 5.8S ribosomal RNA [K01986]
* 123719296: 5.8S ribosomal RNA [K01986]
* 123719299: 5.8S ribosomal RNA [K01986]
* 123719300: 5.8S ribosomal RNA [K01986]
* 123719303: 5.8S ribosomal RNA [K01986]
* 123719306: 5.8S ribosomal RNA [K01986]
* 123719310: 5.8S ribosomal RNA [K01986]
* 123719313: 5.8S ribosomal RNA [K01986]
* 123719317: 5.8S ribosomal RNA [K01986]
* 123719320: 5.8S ribosomal RNA [K01986]
* 123719323: 5.8S ribosomal RNA [K01986]
* 123719331: 5.8S ribosomal RNA [K01986]
* 123719334: 5.8S ribosomal RNA [K01986]
* 123719338: 5.8S ribosomal RNA [K01986]
* 123719340: 5.8S ribosomal RNA [K01986]
* 123719344: 5.8S ribosomal RNA [K01986]
* 123719349: 5.8S ribosomal RNA [K01986]
* 123719351: 5.8S ribosomal RNA [K01986]
* 123719355: 5.8S ribosomal RNA [K01986]
* 123719358: 5.8S ribosomal RNA [K01986]
* 123719361: 5.8S ribosomal RNA [K01986]
* 123719364: 5.8S ribosomal RNA [K01986]
* 123719367: 5.8S ribosomal RNA [K01986]
* 123719370: 5.8S ribosomal RNA [K01986]
* 123719374: 5.8S ribosomal RNA [K01986]
* 123719376: 5.8S ribosomal RNA [K01986]
* 123719380: 5.8S ribosomal RNA [K01986]
* 123719383: 5.8S ribosomal RNA [K01986]
* 123719386: 5.8S ribosomal RNA [K01986]
* 123719388: 5.8S ribosomal RNA [K01986]
* 123719392: 5.8S ribosomal RNA [K01986]
* 123719395: 5.8S ribosomal RNA [K01986]
* 123719399: 5.8S ribosomal RNA [K01986]
* 123719402: 5.8S ribosomal RNA [K01986]
* 123719403: 5.8S ribosomal RNA [K01986]
* 123719407: 5.8S ribosomal RNA [K01986]
* 123719409: 5.8S ribosomal RNA [K01986]
* 123719413: 5.8S ribosomal RNA [K01986]
* 123719416: 5.8S ribosomal RNA [K01986]
* 123719426: 5.8S ribosomal RNA [K01986]
* 123719430: 5.8S ribosomal RNA [K01986]
* 123719432: 5.8S ribosomal RNA [K01986]
* 123719434: 5.8S ribosomal RNA [K01986]
* 123719438: 5.8S ribosomal RNA [K01986]
* 123719443: 5.8S ribosomal RNA [K01986]
* 123719445: 5.8S ribosomal RNA [K01986]
* 123719450: 5.8S ribosomal RNA [K01986]
* 123719452: 5.8S ribosomal RNA [K01986]
* 123719458: 5.8S ribosomal RNA [K01986]
* 123719459: 5.8S ribosomal RNA [K01986]
* 123719464: 5.8S ribosomal RNA [K01986]
* 123719468: 5.8S ribosomal RNA [K01986]
* 123719469: 5.8S ribosomal RNA [K01986]
* 123719473: 5.8S ribosomal RNA [K01986]
* 123719474: 5.8S ribosomal RNA [K01986]
* 123719478: 5.8S ribosomal RNA [K01986]
* 123719480: 5.8S ribosomal RNA [K01986]
* 123719484: 5.8S ribosomal RNA [K01986]
* 123719486: 5.8S ribosomal RNA [K01986]
* 123719492: 5.8S ribosomal RNA [K01986]
* 123719494: 5.8S ribosomal RNA [K01986]
* 123719498: 5.8S ribosomal RNA [K01986]
* 123719502: 5.8S ribosomal RNA [K01986]
* 123719504: 5.8S ribosomal RNA [K01986]
* 123719507: 5.8S ribosomal RNA [K01986]
* 123719512: 5.8S ribosomal RNA [K01986]
* 123719514: 5.8S ribosomal RNA [K01986]
* 123719518: 5.8S ribosomal RNA [K01986]
* 123719523: 5.8S ribosomal RNA [K01986]
* 123719525: 5.8S ribosomal RNA [K01986]
* 123719528: 5.8S ribosomal RNA [K01986]
* 123719530: 5.8S ribosomal RNA [K01986]
* 123719533: 5.8S ribosomal RNA [K01986]
* 123719534: 5.8S ribosomal RNA [K01986]
* 123719544: 5.8S ribosomal RNA [K01986]
* 123719548: 5.8S ribosomal RNA [K01986]
* 123719550: 5.8S ribosomal RNA [K01986]
* 123719553: 5.8S ribosomal RNA [K01986]
* 123719555: 5.8S ribosomal RNA [K01986]
* 123719558: 5.8S ribosomal RNA [K01986]
* 123719563: 5.8S ribosomal RNA [K01986]
* 123719564: 5.8S ribosomal RNA [K01986]
* 123719565: 5.8S ribosomal RNA [K01986]
* 123719566: 5.8S ribosomal RNA [K01986]
* 123719567: 5.8S ribosomal RNA [K01986]
* 123719568: 5.8S ribosomal RNA [K01986]
* 123719569: 5.8S ribosomal RNA [K01986]
* 123719574: 5.8S ribosomal RNA [K01986]
* 123719585: 5.8S ribosomal RNA [K01986]
* 123719594: 5.8S ribosomal RNA [K01986]
* 123719595: 5.8S ribosomal RNA [K01986]
* 123719596: 5.8S ribosomal RNA [K01986]
* 123719599: 5.8S ribosomal RNA [K01986]
* 123719600: 5.8S ribosomal RNA [K01986]
* 123719605: 5.8S ribosomal RNA [K01986]
* 123719607: 5.8S ribosomal RNA [K01986]
* 123719611: 5.8S ribosomal RNA [K01986]
* 123719622: 5.8S ribosomal RNA [K01986]
* 123719625: 5.8S ribosomal RNA [K01986]
* 123719626: 5.8S ribosomal RNA [K01986]
* 123719630: 5.8S ribosomal RNA [K01986]
* 123719634: 5.8S ribosomal RNA [K01986]
* 123719637: 5.8S ribosomal RNA [K01986]
* 123719641: 5.8S ribosomal RNA [K01986]
* 123719644: 5.8S ribosomal RNA [K01986]
* 123719647: 5.8S ribosomal RNA [K01986]
* 123719650: 5.8S ribosomal RNA [K01986]
* 123719651: 5.8S ribosomal RNA [K01986]
* 123719655: 5.8S ribosomal RNA [K01986]
* 123719658: 5.8S ribosomal RNA [K01986]
* 123719659: 5.8S ribosomal RNA [K01986]
* 123719666: 5.8S ribosomal RNA [K01986]
* 123719667: 5.8S ribosomal RNA [K01986]
* 123719671: 5.8S ribosomal RNA [K01986]
* 123719675: 5.8S ribosomal RNA [K01986]
* 123719679: 5.8S ribosomal RNA [K01986]
* 123719682: 5.8S ribosomal RNA [K01986]
* 123719687: 5.8S ribosomal RNA [K01986]
* 123719688: 5.8S ribosomal RNA [K01986]
* 123719691: 5.8S ribosomal RNA [K01986]
* 123719697: 5.8S ribosomal RNA [K01986]
* 123719701: 5.8S ribosomal RNA [K01986]
* 123719704: 5.8S ribosomal RNA [K01986]
* 123719711: 5.8S ribosomal RNA [K01986]
* 123719715: 5.8S ribosomal RNA [K01986]
* 123719719: 5.8S ribosomal RNA [K01986]
* 123719722: 5.8S ribosomal RNA [K01986]
* 123719725: 5.8S ribosomal RNA [K01986]
* 123719728: 5.8S ribosomal RNA [K01986]
* 123719732: 5.8S ribosomal RNA [K01986]
* 123719769: 5.8S ribosomal RNA [K01986]
* 123719770: 5.8S ribosomal RNA [K01986]
* 123719780: 5.8S ribosomal RNA [K01986]
* 123719785: 5.8S ribosomal RNA [K01986]
* 123719786: 5.8S ribosomal RNA [K01986]
* 123719787: 5.8S ribosomal RNA [K01986]
* 123719788: 5.8S ribosomal RNA [K01986]
* 123719789: 5.8S ribosomal RNA [K01986]
* 123719800: 5.8S ribosomal RNA [K01986]
* 123719804: 5.8S ribosomal RNA [K01986]
* 123719805: 5.8S ribosomal RNA [K01986]
* 123719807: 5.8S ribosomal RNA [K01986]
* 123719815: 5.8S ribosomal RNA [K01986]
* 123719821: 5.8S ribosomal RNA [K01986]
* 123719822: 5.8S ribosomal RNA [K01986]
* 123719823: 5.8S ribosomal RNA [K01986]
* 123719828: 5.8S ribosomal RNA [K01986]
* 123719829: 5.8S ribosomal RNA [K01986]
* 123719838: 5.8S ribosomal RNA [K01986]
* 123719843: 5.8S ribosomal RNA [K01986]
* 123719844: 5.8S ribosomal RNA [K01986]
* 123719845: 5.8S ribosomal RNA [K01986]
* 123719860: 5.8S ribosomal RNA [K01986]
* 123719870: 5.8S ribosomal RNA [K01986]
* 123719871: 5.8S ribosomal RNA [K01986]
* 123719872: 5.8S ribosomal RNA [K01986]
* 123719875: 5.8S ribosomal RNA [K01986]
* 123719883: 5.8S ribosomal RNA [K01986]
* 123719884: 5.8S ribosomal RNA [K01986]
* 123719885: 5.8S ribosomal RNA [K01986]
* 123719894: 5.8S ribosomal RNA [K01986]
* 123719905: 5.8S ribosomal RNA [K01986]
* 123719906: 5.8S ribosomal RNA [K01986]
* 123719907: 5.8S ribosomal RNA [K01986]
* 123719909: 5.8S ribosomal RNA [K01986]
* 123719917: 5.8S ribosomal RNA [K01986]
* 123719918: 5.8S ribosomal RNA [K01986]
* 123719920: 5.8S ribosomal RNA [K01986]
* sta (123717410): 40S ribosomal protein SA [K02998]
* RpS2 (123711313): 40S ribosomal protein S2 [K02981]
* RpS3 (123717841): 40S ribosomal protein S3 [K02985]
* RpS3A (123717082): 40S ribosomal protein S3a [K02984]
* RpS4 (123712449): 40S ribosomal protein S4 isoform X1 [K02987]
* 123706985: 40S ribosomal protein S5 isoform X1 [K02989]
* RpS6 (123707500): 40S ribosomal protein S6 [K02991]
* RpS7 (123714611): 40S ribosomal protein S7 [K02993]
* RpS8 (123714361): 40S ribosomal protein S8 [K02995]
* RpS9 (123715253): 40S ribosomal protein S9 [K02997]
* RpS10b (123715115): 40S ribosomal protein S10 [K02947]
* RpS11 (123711219): 40S ribosomal protein S11 isoform X1 [K02949]
* RpS12 (123714559): 40S ribosomal protein S12 [K02951]
* RpS13 (123720035): 40S ribosomal protein S13 [K02953]
* RpS14 (123708711): 40S ribosomal protein S14 [K02955]
* RpS15 (123707671): 40S ribosomal protein S15 [K02958]
* RpS15A (123711406): 40S ribosomal protein S15Aa [K02957]
* RpS16 (123711587): 40S ribosomal protein S16 [K02960]
* RpS17 (123707063): 40S ribosomal protein S17 [K02962]
* RpS18 (123711793): 40S ribosomal protein S18 [K02964]
* RpS19a (123715202): 40S ribosomal protein S19a [K02966]
* RpS20 (123706997): 40S ribosomal protein S20 [K02969]
* RpS21 (123718518): 40S ribosomal protein S21 [K02971]
* RpS23 (123714424): 40S ribosomal protein S23 [K02973]
* RpS24 (123708256): 40S ribosomal protein S24 [K02974]
* RpS25 (123720490): 40S ribosomal protein S25 [K02975]
* RpS26 (123713129): 40S ribosomal protein S26 [K02976]
* RpS27 (123709729): 40S ribosomal protein S27 [K02978]
* RpS27A (123719068): ubiquitin-40S ribosomal protein S27a [K02977]
* RpS28b (123715544): 40S ribosomal protein S28 [K02979]
* RpS29 (123716643): 40S ribosomal protein S29 [K02980]
* RpS30 (123720040): ubiquitin-like protein FUBI [K02983]
* Rack1 (123713101): guanine nucleotide-binding protein subunit beta-like protein [K14753]
* mRpS2 (123710362): 28S ribosomal protein S2, mitochondrial [K02967]
* mRpS5 (123719292): 28S ribosomal protein S5, mitochondrial [K02988]
* mRpS6 (123714900): probable 28S ribosomal protein S6, mitochondrial [K02990]
* mRpS7 (123715156): 28S ribosomal protein S7, mitochondrial [K02992]
* mRpS9 (123713124): 28S ribosomal protein S9, mitochondrial [K02996]
* mRpS10 (123709787): 28S ribosomal protein S10, mitochondrial [K02946]
* mRpS11 (123713920): 28S ribosomal protein S11, mitochondrial [K02948]
* mRpS12 (123710345): 40S ribosomal protein S12, mitochondrial [K02950]
* mRpS14 (123714696): 28S ribosomal protein S14, mitochondrial [K02954]
* mRpS16 (123711015): probable 28S ribosomal protein S16, mitochondrial [K02959]
* mRpS17 (123716493): 28S ribosomal protein S17, mitochondrial [K02961]
* mRpS18A (123709460): 28S ribosomal protein S18a, mitochondrial [K02963]
* mRpS18C (123714650): 28S ribosomal protein S18c, mitochondrial [K02963]
* mRpS21 (123720673): 28S ribosomal protein S21, mitochondrial [K02970]
* mRpS18B (123712520): 28S ribosomal protein S18b, mitochondrial [K16174]
* mRpS23 (123708511): 28S ribosomal protein S23, mitochondrial [K17402]
* mRpS24 (123711964): 28S ribosomal protein S24, mitochondrial isoform X1 [K17403]
* mRpS25 (123711320): probable 28S ribosomal protein S25, mitochondrial [K17404]
* mRpS26 (123710245): probable 28S ribosomal protein S26, mitochondrial [K17405]
* mRpS29 (123714082): 28S ribosomal protein S29, mitochondrial [K17408]
* mRpS30 (123707454): 28S ribosomal protein S30, mitochondrial [K17409]
* mRpS31 (123714551): 28S ribosomal protein S31, mitochondrial [K17410]
* mRpS33 (123712506): 28S ribosomal protein S33, mitochondrial [K17411]
* mRpS34 (123710366): uncharacterized protein LOC123710366 [K17412]
* mRpS35 (123715697): 28S ribosomal protein S35, mitochondrial [K17413]
* 123716248: uncharacterized protein LOC123716248 [K27290]
* 123711660: protein PTCD3 homolog, mitochondrial [K17659]
* RpL3 (123712085): 60S ribosomal protein L3 [K02925]
* RpL4 (123715423): 60S ribosomal protein L4 [K02930]
* RpL5 (123706677): 60S ribosomal protein L5 [K02932]
* RpL6 (123713603): 60S ribosomal protein L6 [K02934]
* RpL7 (123714143): 60S ribosomal protein L7 [K02937]
* RpL7A (123709939): 60S ribosomal protein L7a [K02936]
* RpL8 (123717846): 60S ribosomal protein L8 [K02938]
* RpL9 (123717500): 60S ribosomal protein L9 [K02940]
* RpL10 (123708206): 60S ribosomal protein L10 [K02866]
* RpL10Ab (123714695): 60S ribosomal protein L10a [K02865]
* RpL11 (123713625): 60S ribosomal protein L11 [K02868]
* RpL12 (123715923): 60S ribosomal protein L12 [K02870]
* RpL13 (123716515): 60S ribosomal protein L13 [K02873]
* RpL13A (123713642): 60S ribosomal protein L13a [K02872]
* RpL14 (123709809): 60S ribosomal protein L14 [K02875]
* RpL15 (123708749): 60S ribosomal protein L15 [K02877]
* RpL17 (123707537): 60S ribosomal protein L17 [K02880]
* RpL18 (123714793): 60S ribosomal protein L18 [K02883]
* RpL18A (123713688): 60S ribosomal protein L18a [K02882]
* RpL19 (123714624): 60S ribosomal protein L19 [K02885]
* RpL21 (123711958): 60S ribosomal protein L21 [K02889]
* RpL22 (123708253): 60S ribosomal protein L22-like [K02891]
* RpL23 (123715522): 60S ribosomal protein L23 [K02894]
* RpL23A (123711289): 60S ribosomal protein L23a [K02893]
* RpL24-like (123707014): probable ribosome biogenesis protein RLP24 [K02896]
* RpL24 (123714291): 60S ribosomal protein L24 [K02896]
* RpL26 (123713681): 60S ribosomal protein L26 [K02898]
* RpL27 (123709759): 60S ribosomal protein L27 [K02901]
* RpL27A (123711569): 60S ribosomal protein L27a [K02900]
* RpL28 (123708787): 60S ribosomal protein L28 [K02903]
* RpL29 (123711852): 60S ribosomal protein L29 [K02905]
* RpL30 (123717755): 60S ribosomal protein L30 [K02908]
* RpL31 (123715136): 60S ribosomal protein L31 [K02910]
* RpL32 (123718138): 60S ribosomal protein L32 [K02912]
* RpL34 (123713053): 60S ribosomal protein L34 [K02915]
* RpL35 (123712249): 60S ribosomal protein L35 [K02918]
* RpL35A (123708051): 60S ribosomal protein L35a [K02917]
* RpL36 (123707184): 60S ribosomal protein L36 [K02920]
* RpL37-1 (123707551): 60S ribosomal protein L37 [K02922]
* RpL37A (123709796): 60S ribosomal protein L37a [K02921]
* RpL38 (123711709): 60S ribosomal protein L38 [K02923]
* RpL39 (123715227): 60S ribosomal protein L39 [K02924]
* RpL40 (123719602): ubiquitin-60S ribosomal protein L40 [K02927]
* RpL36A (123717181): 60S ribosomal protein L44 [K02929]
* RpLP0 (123707929): 60S acidic ribosomal protein P0 [K02941]
* RpLP1 (123714697): 60S acidic ribosomal protein P1 [K02942]
* RpLP2 (123709873): 60S acidic ribosomal protein P2 [K02943]
* mRpL1 (123712551): 50S ribosomal protein L1 [K02863]
* mRpL2 (123706758): 39S ribosomal protein L2, mitochondrial [K02886]
* mRpL3 (123707660): 39S ribosomal protein L3, mitochondrial [K02906]
* mRpL4 (123720005): 39S ribosomal protein L4, mitochondrial [K02926]
* mRpL9 (123716542): 39S ribosomal protein L9, mitochondrial [K02939]
* mRpL10 (123711826): 39S ribosomal protein L10, mitochondrial [K02864]
* mRpL11 (123716563): 39S ribosomal protein L11, mitochondrial [K02867]
* mRpL12 (123708443): 39S ribosomal protein L12, mitochondrial [K02935]
* mRpL13 (123716232): 39S ribosomal protein L13, mitochondrial [K02871]
* mRpL14 (123714050): 39S ribosomal protein L14, mitochondrial [K02874]
* mRpL15 (123712011): 39S ribosomal protein L15, mitochondrial [K02876]
* mRpL16 (123710902): 39S ribosomal protein L16, mitochondrial [K02878]
* mRpL17 (123709014): 39S ribosomal protein L17, mitochondrial [K02879]
* mRpL18 (123713152): 39S ribosomal protein L18, mitochondrial [K02881]
* mRpL19 (123714898): 39S ribosomal protein L19, mitochondrial [K02884]
* mRpL20 (123707703): 39S ribosomal protein L20, mitochondrial [K02887]
* mRpL21 (123708495): 39S ribosomal protein L21, mitochondrial [K02888]
* mRpL22 (123715558): 39S ribosomal protein L22, mitochondrial [K02890]
* mRpL23 (123707653): probable 39S ribosomal protein L23, mitochondrial [K02892]
* mRpL24 (123711255): probable 39S ribosomal protein L24, mitochondrial [K02895]
* mRpL27 (123710997): 39S ribosomal protein L27, mitochondrial [K02899]
* mRpL28 (123715836): 39S ribosomal protein L28, mitochondrial [K02902]
* mRpL30 (123707570): 39S ribosomal protein L30, mitochondrial [K02907]
* mRpL32 (123711450): 39S ribosomal protein L32, mitochondrial [K02911]
* mRpL33 (123707079): 39S ribosomal protein L33, mitochondrial [K02913]
* mRpL34 (123707209): 39S ribosomal protein L34, mitochondrial [K02914]
* mRpL35 (123720514): 39S ribosomal protein L35, mitochondrial [K02916]
* mRpL38 (123713992): 39S ribosomal protein L38, mitochondrial [K17419]
* mRpL39 (123707530): 39S ribosomal protein L39, mitochondrial isoform X1 [K17420]
* mRpL40 (123720087): 39S ribosomal protein L40, mitochondrial [K17421]
* mRpL41 (123713175): 39S ribosomal protein L41, mitochondrial [K17422]
* mRpL42 (123716185): 39S ribosomal protein L42, mitochondrial [K17423]
* mRpL43 (123718174): 39S ribosomal protein L43, mitochondrial [K17424]
* mRpL44 (123709785): 39S ribosomal protein L44, mitochondrial [K17425; EC 3.1.26.-]
* mRpL45 (123709527): probable 39S ribosomal protein L45, mitochondrial [K17426]
* mRpL46 (123717520): 39S ribosomal protein L46, mitochondrial [K17427]
* mRpL47 (123708620): 39S ribosomal protein L47, mitochondrial [K17428]
* mRpL48 (123714552): uncharacterized protein LOC123714552 [K17429]
* mRpL50 (123720113): 39S ribosomal protein L50, mitochondrial [K17431]
* mRpL51 (123707374): 39S ribosomal protein L51, mitochondrial isoform X1 [K17432]
* mRpL52 (123715271): 39S ribosomal protein L52, mitochondrial [K17433]
* mRpL53 (123716116): 39S ribosomal protein L53, mitochondrial [K17434]
* mRpL54 (123710787): 39S ribosomal protein L54, mitochondrial [K17435]
* mRpL55 (123707824): 39S ribosomal protein L55, mitochondrial [K17436]
* 123711819: peptidyl-tRNA hydrolase ICT1, mitochondrial [K15033; EC 3.1.1.29]
* CRIF (123711767): growth arrest and DNA damage-inducible proteins-interacting protein 1 [K29077]
